Organism: Homo sapiens

Components:
1. CALHM5 (Calcium homeostasis modulator protein 5, UniProt Q8N5C1)
2. C10orf88 (ATPase PAAT, UniProt Q9H8K7)

hu.MAP: huMAP3_00821.1
Evidence: machine learning method evidence used in automatic assertion (ECO:0008004)

Complex: Predicted complex C10orf88-CALHM5
Complex Portal accession: CPX-14584